GDP-L-fucose biosynthesis via de novo pathway in Fibrisoma limi BUZ 3

Class: Nucleotide-sugar biosynthesis. Proteins placed by automatic annotation (unreviewed entries).

Sub-pathway: GDP-L-fucose from GDP-alpha-D-mannose
Step 2 of 2: GDP-L-fucose synthase (EC 1.1.1.271). Genes: fcl (BN8_05658, I2GR03)
  GDP-beta-L-fucose + NADP(+) = GDP-4-dehydro-alpha-D-rhamnose + NADPH + H(+) [RHEA:18885]
